Myo-inositol biosynthesis in Drosophila virilis

Class: Polyol metabolism. Proteins placed by automatic annotation (unreviewed entries).

Sub-pathway: myo-inositol from D-glucose 6-phosphate
Step 1 of 2: inositol-3-phosphate synthase (EC 5.5.1.4). Genes: Dvir\GJ20549 (Dvir_GJ20549, B4LMP9)
  D-glucose 6-phosphate = 1D-myo-inositol 3-phosphate [RHEA:10716]
Step 2 of 2: inositol-phosphate phosphatase (EC 3.1.3.25). Genes: Dvir\GJ13572 (Dvir_GJ13572, B4LDZ2), Dvir\GJ13573 (Dvir_GJ13573, B4LDZ3), Dvir\GJ13574 (Dvir_GJ13574, B4LDZ4), Dvir\GJ11436 (Dvir_GJ11436, B4LHB0), Dvir\GJ11435 (Dvir_GJ11435, B4LHB1), Dvir\GJ11434 (Dvir_GJ11434, B4LHB2), Dvir\GJ26791 (Dvir_GJ26791, A0A0Q9WIY2)
  a myo-inositol phosphate + H2O = myo-inositol + phosphate [RHEA:24056]
